# External stimuli response > light > UV-A/blue light

Organism: Oryza sativa Japonica Group
Source: MapMan bin assignment (MapMan store resource 541)

External stimuli response > light > UV-A/blue light > cryptochrome-mediated photoperception (22):
LOC4324327 LOC4329552 LOC4329738 LOC4330462 LOC4333984 LOC4334471 LOC4335553 LOC4335778 LOC4336008 LOC4337537 LOC4340749 LOC4341749 LOC4342637 LOC4345892 LOC4346087 LOC4346166 LOC4347355 LOC4347486 LOC4347540 LOC9267087 LOC9270575 LOC9270770

External stimuli response > light > UV-A/blue light > phototropin-mediated photoperception (7):
LOC4338127, LOC4351240, LOC107276305, LOC4335426, LOC4331799, LOC_Os03g47470, LOC4349531

External stimuli response > light > UV-A/blue light > zeitlupe-mediated photoperception (4):
- LOC4341923 (adagio-like protein 1)
- LOC4328313 (putative adagio-like protein 2)
- LOC4325329 (protein GIGANTEA-like)
- LOC4350698 (adagio-like protein 3)

External stimuli response > light > UV-A/blue light > PLP-mediated photoperception (1):
LOC4325659

Identifier: 26.1.2
Parent bin: External stimuli response > light
Child terms with annotated genes: External stimuli response > light > UV-A/blue light > cryptochrome-mediated photoperception (22); External stimuli response > light > UV-A/blue light > phototropin-mediated photoperception (7); External stimuli response > light > UV-A/blue light > zeitlupe-mediated photoperception (4); External stimuli response > light > UV-A/blue light > PLP-mediated photoperception (1)
